A KEGG organism pathway
Organism: Saccharothrix syringae (Prokaryotes > Bacteria > Actinomycetota > Saccharothrix)
Derived from the reference map by orthology, which does not show that the pathway is active here.

Reactions:
1-Hydroxymethylnaphthalene => 1-Naphthaldehyde. 1-Hydroxymethylnaphthalene + NAD+ <=> 1-Naphthaldehyde + NADH + H+ (R06917, EC 1.1.1.1). Catalysed by alcohol dehydrogenase, propanol-preferring: EKG83_28935.
(2-Naphthyl)methanol => 2-Naphthaldehyde. (2-Naphthyl)methanol + NAD+ <=> 2-Naphthaldehyde + NADH + H+ (R06927, EC 1.1.1.1). Catalysed by alcohol dehydrogenase, propanol-preferring: EKG83_28935.

Compounds on the reference map, across all species:
Catechol; Succinyl-CoA; 2,5-Dihydroxybenzoate; Salicylate; Naphthalene; (2-Naphthyl)methanol; 2,3-Dihydroxytoluene; Naphthalene-1,2-diol; 1-Hydroxy-2-naphthoate; cis-1,2-Dihydronaphthalene-1,2-diol; Salicylaldehyde; trans-o-Hydroxybenzylidenepyruvate; 2-Hydroxychromene-2-carboxylate; 4-Methylcatechol; 1-Methylnaphthalene; cis-1,2-Dihydroxy-1,2-dihydro-8-methylnaphthalene; 1,2-Dihydroxy-8-methylnaphthalene; 2-Hydroxy-8-methylchromene-2-carboxylate; 2-Hydroxy-3-methylbenzalpyruvate; 3-Methylsalicylaldehyde; 3-Methylsalicylate; 1-Hydroxymethylnaphthalene; 1-Naphthaldehyde; 1-Naphthoic acid; cis-1,2-Dihydroxy-1,2-dihydro-8-carboxynaphthalene; 1,2-Dihydroxy-8-carboxynaphthalene; 2-Carboxy-2-hydroxy-8-carboxychromene; 2-Hydroxy-3-carboxybenzalpyruvate; 3-Formylsalicylic acid; 2-Hydroxyisophthalic acid; 2-Methylnaphthalene; 2-Naphthaldehyde; 4-Formylsalicylic acid; 2-Naphthoic acid; cis-1,2-Dihydroxy-1,2-dihydro-7-methylnaphthalene; 4-Methylsalicylate; cis-1,2-Dihydroxy-1,2-dihydro-7-hydroxymethylnaphthalene; 1,2-Dihydroxy-7-hydroxymethylnaphthalene; 2-Hydroxy-7-hydroxymethylchromene-2-carboxylate; 2-Hydroxy-4-hydroxymethylbenzalpyruvate; 4-Hydroxymethylsalicylaldehyde; 4-Hydroxymethylsalicylate; 4-Hydroxymethylcatechol; 5,6,7,8-Tetrahydro-2-naphthoic acid; cis-2-Carboxycyclohexyl-acetic acid; Decahydro-2-naphthoic acid; Tetralin; 2-Naphtylmethylsuccinic acid; Naphthyl-2-methyl-succinyl-CoA; Naphthyl-2-methylene-succinyl-CoA; Naphthyl-2-hydroxymethyl-succinyl CoA; Naphthyl-2-oxomethyl-succinyl-CoA; 2-Naphthoyl-CoA; 1,6-Naphthalenedisulfonic acid; 2,6-Naphthalenedisulfonic acid; 1,2-Dihydroxynaphthalene-6-sulfonate; (Z)-4-(2-Hydroxy-5-sulfonatophenyl)-2-oxo-3-butenoate; 5-Sulfosalicylate; 1-Naphthalenesulfonic acid; 2-Naphthalenesulfonic acid

This pathway is Naphthalene degradation - Saccharothrix syringae.
KEGG pathway ssyi00626
Class: Metabolism > Xenobiotics biodegradation and metabolism

Related pathways:
Tyrosine metabolism; Benzoate degradation; Xylene degradation
